Organism: Secundilactobacillus collinoides. Proteins placed by automatic annotation (unreviewed entries).

Sub-pathway: UDP-N-acetyl-alpha-D-glucosamine from N-acetyl-alpha-D-glucosamine 1-phosphate
Step 1 of 1: UDP-N-acetylglucosamine diphosphorylase (EC 2.7.7.23); glucosamine-1-phosphate N-acetyltransferase (EC 2.3.1.157). Genes: glmU (TY91_05660, A0A166H9U0)
  N-acetyl-alpha-D-glucosamine 1-phosphate + UTP + H(+) = UDP-N-acetyl-alpha-D-glucosamine + diphosphate [RHEA:13509]
  alpha-D-glucosamine 1-phosphate + acetyl-CoA = N-acetyl-alpha-D-glucosamine 1-phosphate + CoA + H(+) [RHEA:13725]

Pathway: UDP-N-acetyl-alpha-D-glucosamine biosynthesis (nucleotide-sugar biosynthesis) in Secundilactobacillus collinoides.
